Alpha-ribazole biosynthesis in Mycolicibacterium gilvum Spyr1

Class: Nucleoside biosynthesis. Proteins placed by automatic annotation (unreviewed entries).

Sub-pathway: alpha-ribazole from 5,6-dimethylbenzimidazole
Step 1 of 2: nicotinate-nucleotide--dimethylbenzimidazole phosphoribosyltransferase (EC 2.4.2.21). Genes: cobT (Mspyr1_22740, E6TG66)
  5,6-dimethylbenzimidazole + nicotinate beta-D-ribonucleotide = alpha-ribazole 5'-phosphate + nicotinate + H(+) [RHEA:11196]
